L-valine degradation in Corethrella appendiculata

Class: Amino-acid degradation. Proteins placed by automatic annotation (unreviewed entries).

Member: 3-hydroxyisobutyrate dehydrogenase (EC 1.1.1.31). Genes: U5ES91
  3-hydroxy-2-methylpropanoate + NAD(+) = 2-methyl-3-oxopropanoate + NADH + H(+) [RHEA:17681]
Member: 3-hydroxyisobutyryl-CoA hydrolase (EC 3.1.2.4). Genes: U5EWB6
  3-hydroxy-2-methylpropanoyl-CoA + H2O = 3-hydroxy-2-methylpropanoate + CoA + H(+) [RHEA:20888]
